Organism: Avicennia marina
Source: MapMan bin assignment (PLAZA 5.0)

Genes assigned to this bin (4):
MSTRG.9150 MSTRG.20758 MSTRG.17203 MSTRG.13793

MapMan bin: Cytoskeleton organisation > microtubular network > Kinesin microtubule-based motor protein activities > motor protein (Kinesin-U)
Identifier: 20.1.3.13
Parent bin: Cytoskeleton organisation > microtubular network > Kinesin microtubule-based motor protein activities
